Fructose and mannose metabolism - Novosphingobium sp. PP1Y
KEGG pathway npp00051
Organism: Novosphingobium sp. PP1Y (Prokaryotes > Bacteria > Alphaproteobacteria > Novosphingobium)
Derived from the reference map by orthology, which does not show that the pathway is active here.
Class: Metabolism > Carbohydrate metabolism

GDP-Man biosynthesis, Fru-6P => GDP-Man (module M01000, complete in this genome):
1) D-Fructose 6-phosphate <=> D-Mannose 6-phosphate. D-Mannose 6-phosphate <=> D-Fructose 6-phosphate (R00772, EC 5.3.1.8). Catalysed by mannose-6-phosphate isomerase: PP1Y_AT18169.
2) D-Mannose 6-phosphate <=> D-Mannose 1-phosphate (R01818, EC 5.4.2.8). Catalysed by phosphomannomutase: PP1Y_AT35976, PP1Y_Lpl800.
3) D-Mannose 1-phosphate => GDP-mannose. GTP + D-Mannose 1-phosphate <=> Diphosphate + GDP-mannose (R00885, EC 2.7.7.13). Catalysed by mannose-1-phosphate guanylyltransferase: PP1Y_AT8193.

GDP-6-deoxy-Tal biosynthesis, GDP-Man => GDP-6-deoxy-Tal (module M01019, complete in this genome):
1) GDP-mannose => GDP-4-dehydro-6-deoxy-D-mannose. GDP-mannose <=> GDP-4-dehydro-6-deoxy-D-mannose + H2O (R00888, EC 4.2.1.47). Catalysed by GDPmannose 4,6-dehydratase: PP1Y_Lpl601.
2) GDP-4-dehydro-6-deoxy-D-mannose => GDP-6-deoxy-D-talose. GDP-6-deoxy-D-talose + NAD+ <=> GDP-4-dehydro-6-deoxy-D-mannose + NADH + H+ (R03396, EC 1.1.1.135). Catalysed by GDP-6-deoxy-D-talose 4-dehydrogenase: PP1Y_Lpl613. Alternatively: GDP-6-deoxy-D-talose + NADP+ <=> GDP-4-dehydro-6-deoxy-D-mannose + NADPH + H+ (R03398, EC 1.1.1.135). Catalysed by GDP-6-deoxy-D-talose 4-dehydrogenase: PP1Y_Lpl613.

Further reactions:
  D-Fructose => D-Fructose 6-phosphate. ATP + D-Fructose <=> ADP + D-Fructose 6-phosphate (R00760, EC 2.7.1.4). Catalysed by fructokinase: PP1Y_AT36449.
  D-Fructose 6-phosphate => D-Fructose 1,6-bisphosphate. ATP + D-Fructose 6-phosphate <=> ADP + D-Fructose 1,6-bisphosphate (R00756, EC 2.7.1.11). Catalysed by 6-phosphofructokinase 2: PP1Y_AT18091, PP1Y_AT24049.
  D-Fructose 1,6-bisphosphate => D-Fructose 6-phosphate. D-Fructose 1,6-bisphosphate + H2O <=> D-Fructose 6-phosphate + Orthophosphate (R00762, EC 3.1.3.11). Catalysed by fructose-1,6-bisphosphatase I: PP1Y_Mpl7755; fructose-1,6-bisphosphatase II / sedoheptulose-1,7-bisphosphatase: PP1Y_AT35871.
  D-Fructose 1,6-bisphosphate <=> D-Glyceraldehyde 3-phosphate. D-Fructose 1,6-bisphosphate <=> Glycerone phosphate + D-Glyceraldehyde 3-phosphate (R01068, EC 4.1.2.13). Catalysed by fructose-bisphosphate aldolase, class I: PP1Y_AT28733.
  D-Glyceraldehyde 3-phosphate <=> Glycerone phosphate (R01015, EC 5.3.1.1). Catalysed by triosephosphate isomerase (TIM): PP1Y_AT27062.
  D-Fructose 1-phosphate <=> Glycerone phosphate + D-Glyceraldehyde (R02568, EC 4.1.2.13). Catalysed by fructose-bisphosphate aldolase, class I: PP1Y_AT28733.
  D-Fructose 1-phosphate => D-Fructose 1,6-bisphosphate. ATP + D-Fructose 1-phosphate <=> ADP + D-Fructose 1,6-bisphosphate (R13203, EC 2.7.1.56). Catalysed by 1-phosphofructokinase: PP1Y_Mpl7711.
  D-Fructose => D-Fructose 1-phosphate. Protein N(pi)-phospho-L-histidine + D-Fructose <=> Protein histidine + D-Fructose 1-phosphate (R03232, EC 2.7.1.202). Catalysed by fructose PTS system EIIBC or EIIC component: PP1Y_Mpl7697.
  D-Mannose => D-Mannose 6-phosphate. Protein N(pi)-phospho-L-histidine + D-Mannose <=> Protein histidine + D-Mannose 6-phosphate (R02630, EC 2.7.1.191). Catalysed by mannose PTS system EIIA component: PP1Y_AT28272.
  L-Rhamnose <=> L-Rhamnulose (R02437, EC 5.3.1.14). Catalysed by L-rhamnose isomerase / sugar isomerase: PP1Y_Mpl10158.
  D-Sorbitol <=> D-Fructose. D-Sorbitol + NAD+ <=> D-Fructose + NADH + H+ (R00875, EC 1.1.1.14, 1.1.1.-). Catalysed by L-iditol 2-dehydrogenase: PP1Y_Mpl1689; galactitol 2-dehydrogenase / sorbitol dehydrogenase: PP1Y_Mpl9257.
  alpha-D-Glucose <=> D-Fructose (R00878, EC 5.3.1.5). Catalysed by xylose isomerase: PP1Y_AT19918.
  D-Allose 6-phosphate <=> D-Allulose 6-phosphate (R09030, EC 5.3.1.6). Catalysed by ribose 5-phosphate isomerase B: PP1Y_AT24841.
  L-Fucose => L-Fucono-1,5-lactone. L-Fucose + NAD+ <=> L-Fucono-1,5-lactone + NADH + H+ (R08926, EC 1.1.1.122). Catalysed by D-threo-aldose 1-dehydrogenase: PP1Y_Mpl8862.

Modules complete in this genome:
  GDP-Man biosynthesis, Fru-6P => GDP-Man (M01000)
  GDP-6-deoxy-Tal biosynthesis, GDP-Man => GDP-6-deoxy-Tal (M01019)
